Target: Smn1
Organism: Mus musculus (translated from human by orthology)
Evidence: text mining, prediction, high-throughput screens or automatic expansion of pathway diagrams; not curated as such by hand
Identifier: P97801
Protein name: Survival motor neuron protein

Text-mined or predicted regulation:
Csnk1e acts on Smn1 [NetworKIN; PMID 17570479]
Cebpb (CCAAT/enhancer-binding protein beta) induces transcription of Smn1 [GEREDB; PMID 15361068]
Stat5a (Signal transducer and activator of transcription 5A) induces transcription of Smn1 [ExTRI; PMID 17220171]
Phosphorylation at Ser25 by Csnk1e [KEA; PMID 17570479]
Phosphorylation at Ser28 by Csnk1e [KEA; PMID 17570479]